MapMan bin: Vesicle trafficking > Golgi-ER retrograde trafficking > protein cargo receptor activities > cargo receptor (PDI-C)
Species: Brassica oleracea
Database: MapMan bin assignment (PLAZA 5.0)
Identifier: 22.2.2.3
Parent bin: Vesicle trafficking > Golgi-ER retrograde trafficking > protein cargo receptor activities

Genes assigned to this bin (6):
- BolC5t32042H
- BolC3t17408H
- BolC6t35727H
- BolC5t33092H
- BolC8t48696H
- BolC7t46012H
